L-lysine biosynthesis via DAP pathway in Rhodovulum steppense

Class: Amino-acid biosynthesis. Proteins placed by automatic annotation (unreviewed entries).

Sub-pathway: (S)-tetrahydrodipicolinate from L-aspartate
Step 1 of 4: aspartate kinase (EC 2.7.2.4). Genes: EV216_101145 (A0A4V2R5D3)
  L-aspartate + ATP = 4-phospho-L-aspartate + ADP [RHEA:23776]
Step 2 of 4: aspartate-semialdehyde dehydrogenase (EC 1.2.1.11). Genes: asd (EV216_10292, A0A4R1Z1Q7)
  L-aspartate 4-semialdehyde + phosphate + NADP(+) = 4-phospho-L-aspartate + NADPH + H(+) [RHEA:24284]
Step 3 of 4: 4-hydroxy-tetrahydrodipicolinate synthase (EC 4.3.3.7). Genes: dapA (EV216_113103, A0A4R1YTG8)
  L-aspartate 4-semialdehyde + pyruvate = (2S,4S)-4-hydroxy-2,3,4,5-tetrahydrodipicolinate + H2O + H(+) [RHEA:34171]
Step 4 of 4: 4-hydroxy-tetrahydrodipicolinate reductase (EC 1.17.1.8). Genes: dapB (EV216_11751, A0A4R1YSD7)
  (S)-2,3,4,5-tetrahydrodipicolinate + NAD(+) + H2O = (2S,4S)-4-hydroxy-2,3,4,5-tetrahydrodipicolinate + NADH + H(+) [RHEA:35323]
  (S)-2,3,4,5-tetrahydrodipicolinate + NADP(+) + H2O = (2S,4S)-4-hydroxy-2,3,4,5-tetrahydrodipicolinate + NADPH + H(+) [RHEA:35331]

Sub-pathway: LL-2,6-diaminopimelate from (S)-tetrahydrodipicolinate (succinylase route)
Step 1 of 3: 2,3,4,5-tetrahydropyridine-2,6-dicarboxylate N-succinyltransferase (EC 2.3.1.117). Genes: dapD (EV216_12822, A0A4R1YL19)
  (S)-2,3,4,5-tetrahydrodipicolinate + succinyl-CoA + H2O = (S)-2-succinylamino-6-oxoheptanedioate + CoA [RHEA:17325]
Step 3 of 3: succinyl-diaminopimelate desuccinylase (EC 3.5.1.18). Genes: dapE (EV216_11288, A0A4R1YTR0), EV216_10647 (A0A4R1YXJ8)
  N-succinyl-(2S,6S)-2,6-diaminopimelate + H2O = (2S,6S)-2,6-diaminopimelate + succinate [RHEA:22608]

Sub-pathway: DL-2,6-diaminopimelate from LL-2,6-diaminopimelate
Step 1 of 1: diaminopimelate epimerase (EC 5.1.1.7). Genes: dapF (EV216_102155, A0A4R1Z1U7)
  (2S,6S)-2,6-diaminopimelate = meso-2,6-diaminopimelate [RHEA:15393]

Sub-pathway: L-lysine from DL-2,6-diaminopimelate
Step 1 of 1: diaminopimelate decarboxylase (EC 4.1.1.20). Genes: lysA (EV216_111114, A0A4R1YU61)
  meso-2,6-diaminopimelate + H(+) = L-lysine + CO2 [RHEA:15101]
